# Cell wall organisation > pectin > rhamnogalacturonan I

Organism: Aegilops tauschii
Source: MapMan bin assignment (PLAZA 5.0)

Cell wall organisation > pectin > rhamnogalacturonan I > biosynthesis (8):
- AET7Gv20535100
- AET3Gv20205400
- AET7Gv20964700
- AET2Gv20424900
- AET6Gv20700800
- AET7Gv20567400
- AET4Gv20695400
- AET5Gv20593900

Cell wall organisation > pectin > rhamnogalacturonan I > modification and degradation (32):
- AET1Gv20052700
- AET1Gv20111200
- AET1Gv20646400
- AET1Gv20815200
- AET1Gv20851000
- AET1Gv20867200
- AET2Gv20196800
- AET2Gv20810600
- AET2Gv20833000
- AET2Gv21155600
- AET3Gv20516900
- AET3Gv21105100
- AET3Gv21215200
- AET4Gv20039900
- AET4Gv20153000
- AET4Gv20268400
- AET4Gv20271700
- AET4Gv20304400
- AET4Gv20308300
- AET4Gv20467500
- AET4Gv20555000
- AET4Gv20559500
- AET4Gv20628600
- AET4Gv20684100
- AET5Gv20353700
- AET5Gv20367600
- AET5Gv20373200
- AET5Gv20761600
- AET6Gv20462200
- AET6Gv20635400
- AET6Gv20750100
- AET7Gv20892500

Identifier: 21.3.2
Parent bin: Cell wall organisation > pectin
Child terms with annotated genes: Cell wall organisation > pectin > rhamnogalacturonan I > biosynthesis (8); Cell wall organisation > pectin > rhamnogalacturonan I > modification and degradation (32)
